A KEGG organism pathway
Organism: Allofrancisella inopinata (Prokaryotes > Bacteria > other Gammaproteobacteria > Allofrancisella)
Genes are placed on KEGG's reference pathway by orthology. The organism may not use every step.

## Interactions and regulation (reference wiring, genes placed by orthology)
- Key: -> activation, -| inhibition, => induced expression, =| repressed expression, --- binding, -+- dissociation, ..> indirect effect, -/- lost interaction, ... state change.
- Capsular polysaccharide is linked to the complex of E4K63_06565 [kpsM] + E4K63_06570 [kpsT] + E4K63_06575 [kpsE] (relation type not given)
- Lipoprotein is linked to the complex of E4K63_03245 [lolD] + E4K63_03240 [lolC_E_F] (relation type not given)
- Putrescine is linked to the complex of E4K63_05295 [potI] + E4K63_05285 [potG] + E4K63_02520 [potF] + E4K63_05290 [potH] (relation type not given)
- Lipopolysaccharide is linked to the complex of lptB + lptG + lptF (relation type not given)
- D-Methionine is linked to the complex of E4K63_02915 [metN] + E4K63_02910 [metI] (relation type not given)
- Phospholipid is linked to the complex of E4K63_00975 [mlaF]/E4K63_01990 [mlaF] + E4K63_00970 [mlaE]/E4K63_01995 [mlaE] + E4K63_00915 [mlaC] + mlaD/E4K63_01985 [mlaD] + E4K63_00920 [mlaB] (relation type not given)

## Genes
- E4K63_02520: polyamine ABC transporter substrate-binding protein [K11073]
- E4K63_05295: ABC transporter permease subunit [K11074]
- E4K63_05290: ABC transporter permease subunit [K11075]
- E4K63_05285: ABC transporter ATP-binding protein [K11076; EC 7.6.2.16]
- E4K63_00915: ABC transporter substrate-binding protein [K07323]
- mlaD (E4K63_00965): outer membrane lipid asymmetry maintenance protein MlaD [K02067]
- E4K63_01985: MCE family protein [K02067]
- E4K63_00970: ABC transporter permease [K02066]
- E4K63_01995: ABC transporter permease [K02066]
- E4K63_00920: anti-sigma factor antagonist [K07122]
- E4K63_00975: ATP-binding cassette domain-containing protein [K02065]
- E4K63_01990: ATP-binding cassette domain-containing protein [K02065]
- E4K63_02910: MetQ/NlpA family lipoprotein [K02072]
- E4K63_02915: ATP-binding cassette domain-containing protein [K02071]
- E4K63_06575: sugar ABC transporter [K10107]
- E4K63_06565: ABC transporter permease [K09688]
- E4K63_06570: ABC transporter ATP-binding protein [K09689; EC 7.6.2.12]
- E4K63_03240: lipoprotein-releasing ABC transporter permease subunit [K09808]
- E4K63_03245: ATP-binding cassette domain-containing protein [K09810; EC 7.6.2.-]
- lptF (E4K63_05375): LPS export ABC transporter permease LptF [K07091]
- lptG (E4K63_05380): LPS export ABC transporter permease LptG [K11720]
- lptB (E4K63_05075): LPS export ABC transporter ATP-binding protein [K06861; EC 7.5.2.5]
- msbA (E4K63_01150): lipid A export permease/ATP-binding protein MsbA [K11085; EC 7.5.2.6]
- cydC (E4K63_05500): cysteine/glutathione ABC transporter ATP-binding protein/permease CydC [K16012]
- cydD (E4K63_05495): cysteine/glutathione ABC transporter permease/ATP-binding protein CydD [K16013]
- E4K63_00315: ABC transporter ATP-binding protein/permease [K02471]

Name of this pathway: ABC transporters - Allofrancisella inopinata
KEGG pathway aii02010
Class: Environmental Information Processing > Membrane transport

The ATP-binding cassette (ABC) transporters form one of the largest known protein families, and are widespread in bacteria, archaea, and eukaryotes. They couple ATP hydrolysis to active transport of a wide variety of substrates such as ions, sugars, lipids, sterols, peptides, proteins, and drugs. The structure of a prokaryotic ABC transporter usually consists of three components; typically two integral membrane proteins each having six transmembrane segments, two peripheral proteins that bind and hydrolyze ATP, and a periplasmic (or lipoprotein) substrate-binding protein. Many of the genes for the three components form operons as in fact observed in many bacterial and archaeal genomes. On the other hand, in a typical eukaryotic ABC transporter, the membrane spanning protein and the ATP-binding protein are fused, forming a multi-domain protein with the membrane-spanning domain (MSD) and the nucleotide-binding domain (NBD).
